L-histidine biosynthesis in Duganella guangzhouensis

Class: Amino-acid biosynthesis. Proteins placed by automatic annotation (unreviewed entries).

Sub-pathway: L-histidine from 5-phospho-alpha-D-ribose 1-diphosphate
Step 1 of 9: ATP phosphoribosyltransferase (EC 2.4.2.17). Genes: hisG (GJ699_10000, A0A6I2KZH3)
  1-(5-phospho-beta-D-ribosyl)-ATP + diphosphate = 5-phospho-alpha-D-ribose 1-diphosphate + ATP [RHEA:18473]
Step 2 of 9: phosphoribosyl-ATP diphosphatase (EC 3.6.1.31). Genes: hisE (GJ699_10045, A0A6I2L1G1)
  1-(5-phospho-beta-D-ribosyl)-ATP + H2O = 1-(5-phospho-beta-D-ribosyl)-5'-AMP + diphosphate + H(+) [RHEA:22828]
Step 3 of 9: phosphoribosyl-AMP cyclohydrolase (EC 3.5.4.19); phosphoribosyl-ATP diphosphatase (EC 3.6.1.31). Genes: hisI (GJ699_10040, A0A6I2KW45)
  1-(5-phospho-beta-D-ribosyl)-5'-AMP + H2O = 1-(5-phospho-beta-D-ribosyl)-5-[(5-phospho-beta-D-ribosylamino)methylideneamino]imidazole-4-carboxamide [RHEA:20049]
  1-(5-phospho-beta-D-ribosyl)-ATP + H2O = 1-(5-phospho-beta-D-ribosyl)-5'-AMP + diphosphate + H(+) [RHEA:22828]
Step 4 of 9: 1-(5-phosphoribosyl)-5-[(5-phosphoribosylamino)methylideneamino]imidazole-4-carboxamide isomerase (EC 5.3.1.16). Genes: hisA (GJ699_10030, A0A6I2KX36)
  1-(5-phospho-beta-D-ribosyl)-5-[(5-phospho-beta-D-ribosylamino)methylideneamino]imidazole-4-carboxamide = 5-[(5-phospho-1-deoxy-D-ribulos-1-ylimino)methylamino]-1-(5-phospho-beta-D-ribosyl)imidazole-4-carboxamide [RHEA:15469]
Step 5 of 9: imidazole glycerol-phosphate synthase (EC 4.3.2.10). Genes: hisF (GJ699_10035, A0A6I2L0T2)
  5-[(5-phospho-1-deoxy-D-ribulos-1-ylimino)methylamino]-1-(5-phospho-beta-D-ribosyl)imidazole-4-carboxamide + L-glutamine = D-erythro-1-(imidazol-4-yl)glycerol 3-phosphate + 5-amino-1-(5-phospho-beta-D-ribosyl)imidazole-4-carboxamide + L-glutamate + H(+) [RHEA:24793]
Step 5 of 9: imidazole glycerol-phosphate synthase (EC 4.3.2.10); glutaminase (EC 3.5.1.2). Genes: hisH (GJ699_10025, A0A6I2KXN7)
  5-[(5-phospho-1-deoxy-D-ribulos-1-ylimino)methylamino]-1-(5-phospho-beta-D-ribosyl)imidazole-4-carboxamide + L-glutamine = D-erythro-1-(imidazol-4-yl)glycerol 3-phosphate + 5-amino-1-(5-phospho-beta-D-ribosyl)imidazole-4-carboxamide + L-glutamate + H(+) [RHEA:24793]
  L-glutamine + H2O = L-glutamate + NH4(+) [RHEA:15889]
Step 6 of 9: imidazoleglycerol-phosphate dehydratase (EC 4.2.1.19). Genes: hisB (GJ699_10020, A0A6I2KX17)
  D-erythro-1-(imidazol-4-yl)glycerol 3-phosphate = 3-(imidazol-4-yl)-2-oxopropyl phosphate + H2O [RHEA:11040]
Step 7 of 9: histidinol-phosphate transaminase (EC 2.6.1.9). Genes: hisC (GJ699_10015, A0A6I2KXW6), hisC (GJ699_26900, A0A6I2L8T0), hisC (GJ699_31135, A0A6I2LC92)
  L-histidinol phosphate + 2-oxoglutarate = 3-(imidazol-4-yl)-2-oxopropyl phosphate + L-glutamate [RHEA:23744]
Step 9 of 9: histidinol dehydrogenase (EC 1.1.1.23). Genes: hisD (GJ699_10005, A0A6I2KWE6)
  L-histidinol + 2 NAD(+) + H2O = L-histidine + 2 NADH + 3 H(+) [RHEA:20641]

Not placed at a step:
Other members. Genes: hisZ (GJ699_03985, A0A6I2KT95)
